MapMan bin: Chromatin organisation > post-translational histone modification > histone deacetylation > SIRTUIN histone deacetylase
Species: Lonicera japonica
Database: MapMan bin assignment (PLAZA 5.0)
Identifier: 12.3.2.3
Parent bin: Chromatin organisation > post-translational histone modification > histone deacetylation

Genes assigned to this bin (3):
- Lj7C583G3
- Lj1A797G65
- Lj1A890G48
